One subsystem of EMBL GEMs Actibacterium atlanticum 22II S11 z10, a genome-scale metabolic model of Actibacterium atlanticum 22II S11 z10: 11 reactions and 16 genes.
The model file names no subsystems; reactions are grouped by the subsystem or pathway that their identifiers have in BiGG, VMH, KEGG or MetaCyc, so a group may be only a fragment of its pathway.

1. Alanyl aminopeptidase (cys-gly), EC 3.4.13.18
   Cys-Gly + H2O -> L-Cysteine + Glycine  (cytosol)
   Genes: WP_035246591.1 or WP_035248368.1 or WP_035250097.1

2. Cysteine synthase  Thiosulfate, EC 2.5.1.47, 2.5.1.49, 4.2.99.8
   O-Acetyl-L-serine + Reduced thioredoxin + Thiosulfate <-> Acetate + L-Cysteine + H+ + Sulfite + Oxidized thioredoxin  (cytosol)
   Genes: WP_035252532.1

3. Sulfate adenyltransferase, EC 2.7.7.4
   ATP + GTP + H2O + Sulfate -> Adenosine 5'-phosphosulfate + GDP + Phosphate + Diphosphate  (cytosol)
   Genes: WP_035253453.1

4. Adenylyl-sulfate kinase, EC 2.7.1.25
   Adenosine 5'-phosphosulfate + ATP -> ADP + H+ + 3'-Phosphoadenylyl sulfate  (cytosol)
   Genes: WP_035249590.1 or WP_051598069.1

5. Phosphoadenylyl-sulfate reductase (thioredoxin), EC 1.8.4.8
   3'-Phosphoadenylyl sulfate + Reduced thioredoxin -> 2 H+ + Adenosine 3',5'-bisphosphate + Sulfite + Oxidized thioredoxin  (cytosol)
   Genes: WP_035249538.1 or WP_035250588.1 or WP_081806428.1

6. 3',5'-bisphosphate nucleotidase, EC 3.1.3.7
   H2O + Adenosine 3',5'-bisphosphate -> AMP + Phosphate  (cytosol)
   Genes: WP_035246725.1 or WP_035249398.1

7. Phosphoadenylyl-sulfate reductase (glutaredoxin), EC 1.8.4.8
   Glutaredoxin (reduced) + 3'-Phosphoadenylyl sulfate -> Glutaredoxin (oxidized) + 2 H+ + Adenosine 3',5'-bisphosphate + Sulfite  (cytosol)
   Genes: WP_035249441.1

8. Serine O-acetyltransferase, EC 2.3.1.30
   Acetyl-CoA + L-Serine <-> O-Acetyl-L-serine + CoA  (cytosol)
   Genes: WP_035247376.1

9. Cysteine synthase, EC 2.5.1.65
   O-Acetyl-L-serine + Hydrogen sulfide -> Acetate + L-Cysteine + H+  (cytosol)
   Genes: WP_035251282.1 or WP_035252532.1 or WP_035253094.1

10. Cysteine synthase, EC 2.5.1.47, 2.5.1.65
   O-Acetyl-L-serine + Hydrogen sulfide -> Acetate + L-Cysteine  (cytosol)
   Genes: WP_035252532.1

11. O-acetyl-L-serine sulfhydrylase, EC 2.5.1.47
   O-Acetyl-L-serine + Thiosulfate -> Acetate + S-Sulfo-L-cysteine  (cytosol)
   Genes: WP_035252532.1

Genes: WP_035249590.1, WP_051598069.1, WP_035252532.1, WP_035246591.1, WP_035248368.1, WP_035250097.1, WP_035246725.1, WP_035249398.1, WP_035251282.1, WP_035253094.1, WP_035249538.1, WP_035250588.1, WP_081806428.1, WP_035249441.1, WP_035253453.1, WP_035247376.1

Subsystem: Cysteine Metabolism